One subsystem of EMBL GEMs Caryophanon tenue DSM 14152, a genome-scale metabolic model of Caryophanon tenue DSM 14152: 17 reactions and 12 genes.
The model file names no subsystems; reactions are grouped by the subsystem or pathway that their identifiers have in BiGG, VMH, KEGG or MetaCyc, so a group may be only a fragment of its pathway.

reaction | equation | compartment | EC | gene rule | PMID
Murein D,D-endopeptidase (murein5px4p) (periplasm) | H2O + Two disacharide linked murein units, pentapeptide crosslinked tetrapeptide (A2pm->D-ala) (middle of chain) → Two linked disacharide pentapeptide and tetrapeptide murein units (uncrosslinked, middle of chain) | periplasm | - | WP_066542849.1 | -
Murein D,D-endopeptidase (murein4px4px4p) (periplasm) | H2O + Three disacharide linked murein units (tetrapeptide crosslinked tetrapeptide (A2pm->D-ala) & tetrapeptide corsslinked tetrapeptide (A2pm->D-ala)) (middle of chain) → Three disacharide linked murein units (tetrapeptide crosslinked tetrapeptide (A2pm->D-ala), one uncrosslinked tetrapaptide) (middle of chain) | periplasm | - | WP_066542849.1 | -
Murein lytic transglycosylase (murein4px4p4p) (periplasm) | Three disacharide linked murein units (tetrapeptide crosslinked tetrapeptide (A2pm->D-ala), one uncrosslinked tetrapaptide) (middle of chain) → N-Acetyl-D-glucosamine(anhydrous)N-Acetylmuramyl-tetrapeptide + Two disacharide linked murein units, tetrapeptide corsslinked tetrapeptide (A2pm->D-ala) (middle of chain) | periplasm | - | WP_066542999.1 | -
N-Acetyl-D-glucosamine(anhydrous)N-Acetylmuramyl-tetrapeptide amidase (periplasm) | N-Acetyl-D-glucosamine(anhydrous)N-Acetylmuramyl-tetrapeptide + H2O → L-alanine-D-glutamate-meso-2,6-diaminoheptanedioate-D-alanine + N-Acetyl-D-glucosamine(anhydrous)N-Acetylmuramic acid | periplasm | - | - | -
Tetrapeptide (LalaDgluMdapDala) transport via ABC system (periplasm) | ATP [cytosol] + H2O [cytosol] + L-alanine-D-glutamate-meso-2,6-diaminoheptanedioate-D-alanine [periplasm] → L-alanine-D-glutamate-meso-2,6-diaminoheptanedioate-D-alanine [cytosol] + ADP [cytosol] + H+ [cytosol] + Phosphate [cytosol] | several | - | WP_066542477.1 and WP_066542479.1 and WP_066542962.1 and WP_066543958.1 and WP_083998165.1 | -
Tetrapeptide L,D-carboxypeptidase | L-alanine-D-glutamate-meso-2,6-diaminoheptanedioate-D-alanine + H2O → L-alanine-D-glutamate-meso-2,6-diaminoheptanedioate + D-Alanine | cytosol | - | WP_066546534.1 | -
L-alanyl-gamma-D-glutamyl-meso-diaminopimelate hydrolase | L-alanine-D-glutamate-meso-2,6-diaminoheptanedioate + H2O → Meso-2,6-Diaminoheptanedioate + L-alanine-D-glutamate | cytosol | - | - | -
L-alanyl-gamma-glutamate epimerase | L-alanine-D-glutamate ⇌ L-alanine-L-glutamate | cytosol | 5.1.1.20 | - | -
L-alanyl-gamma-L-glutamate peptidase | L-alanine-L-glutamate + H2O → L-Alanine + L-Glutamate | cytosol | 3.4.13.18 | WP_066548271.1 | -
UDP-N-acetylmuramate:L-alanyl-gamma-D-glutamyl-meso-diaminopimelate ligase | L-alanine-D-glutamate-meso-2,6-diaminoheptanedioate + ATP + UDP-N-acetylmuramate → ADP + H+ + Phosphate + UDP-N-acetylmuramoyl-L-alanyl-D-gamma-glutamyl-meso-2,6-diaminopimelate | cytosol | - | - | -
Murein D,D-endopeptidase (murein4px4p) (periplasm) | H2O + Two disacharide linked murein units, tetrapeptide corsslinked tetrapeptide (A2pm->D-ala) (middle of chain) → Two linked disacharide tetrapeptide murein units (uncrosslinked, middle of chain) | periplasm | - | WP_066542849.1 | -
Murein lytic transglycosylase (murein4p4p) (periplasm) | Two linked disacharide tetrapeptide murein units (uncrosslinked, middle of chain) → 2 N-Acetyl-D-glucosamine(anhydrous)N-Acetylmuramyl-tetrapeptide | periplasm | - | WP_066542999.1 | -
Murein L,D-endopeptidase (murein5px3p) (periplasm) | H2O + Two disacharide linked murein units, pentapeptide corsslinked tripeptide (A2pm->A2pm) (middle of chain) → Two linked disacharide pentapeptide and tripeptide murein units (uncrosslinked, middle of chain) | periplasm | - | WP_066542132.1 or WP_066543459.1 or WP_066543664.1 | -
Murein lytic transglycosylase (murein4p3p) (periplasm) | Two linked disacharide tetrapeptide and tripeptide murein units (uncrosslinked, middle of chain) → N-Acetyl-D-glucosamine(anhydrous)N-Acetylmuramyl-tripeptide + N-Acetyl-D-glucosamine(anhydrous)N-Acetylmuramyl-tetrapeptide | periplasm | - | WP_066542999.1 | -
N-Acetyl-D-glucosamine(anhydrous)N-Acetylmuramyl-tripeptide amidase (periplasm) | N-Acetyl-D-glucosamine(anhydrous)N-Acetylmuramyl-tripeptide + H2O → L-alanine-D-glutamate-meso-2,6-diaminoheptanedioate + N-Acetyl-D-glucosamine(anhydrous)N-Acetylmuramic acid | periplasm | - | - | -
Tripeptide (LalaDgluMdap) transport via ABC system (periplasm) | ATP [cytosol] + H2O [cytosol] + L-alanine-D-glutamate-meso-2,6-diaminoheptanedioate [periplasm] → L-alanine-D-glutamate-meso-2,6-diaminoheptanedioate [cytosol] + ADP [cytosol] + H+ [cytosol] + Phosphate [cytosol] | several | - | WP_066542477.1 and WP_066542479.1 and WP_066542962.1 and WP_066543958.1 and WP_083998165.1 | -
Murein lytic transglycosylase (murein3p3p) (periplasm) | Two linked disacharide tripeptide murein units (uncrosslinked, middle of chain) → 2 N-Acetyl-D-glucosamine(anhydrous)N-Acetylmuramyl-tripeptide | periplasm | - | WP_066542999.1 | -

Genes: WP_066542477.1, WP_066542479.1, WP_066542962.1, WP_066543958.1, WP_083998165.1, WP_066546534.1, WP_066548271.1, WP_066542849.1, WP_066542132.1, WP_066543459.1, WP_066543664.1, WP_066542999.1

Subsystem: Murein Recycling